UDP-N-acetyl-alpha-D-glucosamine biosynthesis in Sphingobium terrigena

Class: Nucleotide-sugar biosynthesis. Proteins placed by automatic annotation (unreviewed entries).

Sub-pathway: UDP-N-acetyl-alpha-D-glucosamine from N-acetyl-alpha-D-glucosamine 1-phosphate
Step 1 of 1: UDP-N-acetylglucosamine diphosphorylase (EC 2.7.7.23); glucosamine-1-phosphate N-acetyltransferase (EC 2.3.1.157). Genes: glmU (D0Z70_09200, A0A418YU94)
  N-acetyl-alpha-D-glucosamine 1-phosphate + UTP + H(+) = UDP-N-acetyl-alpha-D-glucosamine + diphosphate [RHEA:13509]
  alpha-D-glucosamine 1-phosphate + acetyl-CoA = N-acetyl-alpha-D-glucosamine 1-phosphate + CoA + H(+) [RHEA:13725]
